AGORA2 Enterococcus massiliensis DSM 100308: Transport, extracellular
Organism: Enterococcus massiliensis DSM 100308
101 reactions and 147 genes.

- 1,2-Diacyl-sn-glycerol (dioctadecanoyl, n-C18:0) [extracellular space] => 1,2-Diacyl-sn-glycerol (dioctadecanoyl, n-C18:0) [cytosol]. 1,2 diacylglycerol transport (extracellular to cytoplasm, n-C18:0), no gene assigned.
- Acetaldehyde [extracellular space] <=> Acetaldehyde [cytosol]. Acetaldehyde Reversible Transport, no gene assigned.
- N-acetyl-D-glucosamine [extracellular space] + H+ [extracellular space] => N-acetyl-D-glucosamine [cytosol] + H+ [cytosol]. N-acetylglucosamine transport via proton symport irreversible, no gene assigned.
- N-acetyl-D-glucosamine [extracellular space] + Phosphoenolpyruvate [cytosol] => N-acetyl-D-glucosamine 6-phosphate(2-) [cytosol] + Pyruvate [cytosol]. N-Acetyl-D-glucosamine transport via PEP:Pyr PTS (EC 2.7.1.69), encoded by BN1875_RS01210.
- Acetate [extracellular space] <=> Acetate [cytosol]. acetate transporter, no gene assigned.
- S-Adenosyl-L-homocysteine [cytosol] => S-Adenosyl-L-homocysteine [extracellular space]. Transport of S-adenosyl-L-homocysteine, secretion, no gene assigned.
- D-Alanyl-D-alanine [extracellular space] + ATP [cytosol] + H2O [cytosol] => ADP [cytosol] + D-Alanyl-D-alanine [cytosol] + H+ [cytosol] + phosphate [cytosol]. D-alanyl-D-alanine (DalaDala) transport via ABC system, encoded by BN1875_RS03695 or BN1875_RS03700.
- S-Adenosyl-L-methionine [extracellular space] + H+ [extracellular space] => S-Adenosyl-L-methionine [cytosol] + H+ [cytosol]. S-adenosyl-L-methionine transport in via proton symport, no gene assigned.
- Arbutin [extracellular space] + Phosphoenolpyruvate [cytosol] => Arbutin 6-phosphate [cytosol] + Pyruvate [cytosol]. arbutin transport via PEP:Pyr PTS, encoded by BN1875_RS01210.
- L-arabinose [extracellular space] + ATP [cytosol] + H2O [cytosol] => ADP [cytosol] + L-arabinose [cytosol] + H+ [cytosol] + phosphate [cytosol]. L-arabinose transport via ABC system (EC 3.6.3.17), encoded by BN1875_RS09270 or BN1875_RS04240 or BN1875_RS04245 or BN1875_RS04235.
- L-arginine [extracellular space] + H+ [extracellular space] => L-arginine [cytosol] + H+ [cytosol]. L arginine transport in via proton symport, no gene assigned.
- L-arginine [extracellular space] + Ornithine [cytosol] <=> L-arginine [cytosol] + Ornithine [extracellular space]. Y+Lat2 Utilized Transport, encoded by BN1875_RS06415 or BN1875_RS01635 or BN1875_RS12235.
- Arsenobetaine [extracellular space] + ATP [cytosol] + H2O [cytosol] => ADP [cytosol] + Arsenobetaine [cytosol] + H+ [cytosol] + phosphate [cytosol]. arsenobetaine transport in via ABC system, encoded by BN1875_RS12310 and BN1875_RS12310 and BN1875_RS12315.
- ATP [cytosol] + Biotin [extracellular space] + H2O [cytosol] => ADP [cytosol] + Biotin [cytosol] + H+ [cytosol] + phosphate [cytosol]. Biotin transport via ABC system, encoded by BN1875_RS09020.
- calcium(2+) [extracellular space] + H+ [cytosol] => calcium(2+) [cytosol] + H+ [extracellular space]. Calcium transport via proton antiport, irreversible, no gene assigned.
- ATP [cytosol] + Cadmium [cytosol] + H2O [cytosol] => ADP [cytosol] + Cadmium [extracellular space] + H+ [cytosol] + phosphate [cytosol]. cadmium transport out via ABC system (EC 3.6.3.3, 3.6.3.46), encoded by BN1875_RS00610 or BN1875_RS01000 or BN1875_RS11095 or BN1875_RS10540 or BN1875_RS10535.
- cellobiose [extracellular space] + Phosphoenolpyruvate [cytosol] => 6-Phospho-beta-D-glucosyl-(1,4)-D-glucose [cytosol] + Pyruvate [cytosol]. cellobiose transport via PEPPyr PTS, encoded by (BN1875_RS11125 or BN1875_RS04230 or BN1875_RS11475 or BN1875_RS05025) or (BN1875_RS05030 or BN1875_RS11480) or (BN1875_RS00085 or BN1875_RS07815 or BN1875_RS08665 or BN1875_RS03425 or BN1875_RS08680 or BN1875_RS06335 or BN1875_RS11485 or BN1875_RS03085 or BN1875_RS05060 or BN1875_RS03995 or BN1875_RS03265).
- ATP [cytosol] + L-cysteinylglycine [extracellular space] + H2O [cytosol] => ADP [cytosol] + L-cysteinylglycine [cytosol] + H+ [cytosol] + phosphate [cytosol]. L-cysteinylglycine transport via ABC system, encoded by BN1875_RS03695 or BN1875_RS03700.
- ATP [cytosol] + Choline [extracellular space] + H2O [cytosol] => ADP [cytosol] + Choline [cytosol] + H+ [cytosol] + phosphate [cytosol]. choline transport via ABC system, encoded by BN1875_RS08520 or BN1875_RS08530 or BN1875_RS08525 or BN1875_RS08535.
- ATP [cytosol] + Choline sulfate [extracellular space] + H2O [cytosol] => ADP [cytosol] + Choline sulfate [cytosol] + H+ [cytosol] + phosphate [cytosol]. Choline ABC transport, encoded by BN1875_RS08520.
- Citrate [extracellular space] + H+ [extracellular space] => Citrate [cytosol] + H+ [cytosol]. citrate transport in via proton symport, encoded by BN1875_RS03925 or BN1875_RS12475.
- 2 Chloride [extracellular space] + H+ [cytosol] <=> 2 Chloride [cytosol] + H+ [extracellular space]. Chloride/proton antiport, encoded by BN1875_RS00740.
- CO2 [extracellular space] <=> CO2 [cytosol]. CO2 Transporter via Diffusion, no gene assigned.
- Co2+ [cytosol] <=> Co2+ [extracellular space]. cobalt transport in/out via permease (no H+), encoded by BN1875_RS10965 or BN1875_RS08410.
- ATP [cytosol] + crotonobetaine [extracellular space] + H2O [cytosol] => ADP [cytosol] + crotonobetaine [cytosol] + H+ [cytosol] + phosphate [cytosol]. Crotono-betaine ABC transport, encoded by BN1875_RS12310 and BN1875_RS12310 and BN1875_RS12315.
- Deoxycytidine [extracellular space] + H+ [extracellular space] <=> Deoxycytidine [cytosol] + H+ [cytosol]. deoxycytidine transport in via proton symport reversible, encoded by BN1875_RS03875.
- Ethanol [extracellular space] + H+ [extracellular space] <=> Ethanol [cytosol] + H+ [cytosol]. ethanol reversible transport via proton symport, no gene assigned.
- Fe2+ [extracellular space] => Fe2+ [cytosol]. Transport of Iron (Fe2+), encoded by BN1875_RS06265.
- ATP [cytosol] + Fe3+ [extracellular space] + H2O [cytosol] => ADP [cytosol] + Fe3+ [cytosol] + H+ [cytosol] + phosphate [cytosol]. iron (III) transport via ABC system (EC 3.6.3.30), no gene assigned.
- ATP [cytosol] + Ferrichrome [extracellular space] + H2O [cytosol] => ADP [cytosol] + Ferrichrome [cytosol] + H+ [cytosol] + phosphate [cytosol]. Ferrichrome transport via ABC module, encoded by BN1875_RS10360 and BN1875_RS10345 and BN1875_RS10355.
- Folate [extracellular space] + H+ [extracellular space] <=> Folate [cytosol] + H+ [cytosol]. Folate Transport via Proton Symport, no gene assigned.
- D-Fructose [extracellular space] + Phosphoenolpyruvate [cytosol] => D-Fructose 1-phosphate [cytosol] + Pyruvate [cytosol]. D-fructose transport via PEP:Pyr PTS, encoded by BN1875_RS01210 or BN1875_RS00760 or BN1875_RS00760 or BN1875_RS00760.
- galactitol [extracellular space] + Phosphoenolpyruvate [cytosol] => Galactitol 1-phosphate [cytosol] + Pyruvate [cytosol]. Galactitol transport via PEP:Pyr PTS, encoded by BN1875_RS01210.
- D-Glucosamine [extracellular space] + Phosphoenolpyruvate [cytosol] => D-Glucosamine 6-phosphate [cytosol] + Pyruvate [cytosol]. D-glucosamine transport via PEP:Pyr PTS, encoded by BN1875_RS01210.
- ATP [cytosol] + gamma-butyrobetaine [extracellular space] + H2O [cytosol] => ADP [cytosol] + gamma-butyrobetaine [cytosol] + H+ [cytosol] + phosphate [cytosol]. gbbtn[c] ABC transport, encoded by BN1875_RS12310 and BN1875_RS12310 and BN1875_RS12315.
- ATP [cytosol] + D-glucose [extracellular space] + H2O [cytosol] => ADP [cytosol] + D-glucose [cytosol] + H+ [cytosol] + phosphate [cytosol]. D-glucose transport via ABC system (EC 3.6.3.17), encoded by BN1875_RS09270.
- D-glucose [extracellular space] + Phosphoenolpyruvate [cytosol] => D-Glucose 6-phosphate [cytosol] + Pyruvate [cytosol]. D-glucose transport via PEP:Pyr PTS, encoded by BN1875_RS01210 or BN1875_RS04630 or BN1875_RS05730 or (BN1875_RS04640 or BN1875_RS05730) or BN1875_RS01215 or (BN1875_RS05730 or BN1875_RS04640).
- D-glucose [extracellular space] + H+ [extracellular space] => D-glucose [cytosol] + H+ [cytosol]. D-glucose transport in via proton symport, encoded by BN1875_RS05285.
- ATP [cytosol] + L-glutamine [extracellular space] + H2O [cytosol] => ADP [cytosol] + L-glutamine [cytosol] + H+ [cytosol] + phosphate [cytosol]. L-glutamine transport via ABC system (EC 3.6.3.21), encoded by (BN1875_RS00875 or BN1875_RS12650) or BN1875_RS00875.
- ATP [cytosol] + glycine betaine [extracellular space] + H2O [cytosol] => ADP [cytosol] + glycine betaine [cytosol] + H+ [cytosol] + phosphate [cytosol]. Glycine betaine transport via ABC system, encoded by (BN1875_RS12310 and BN1875_RS12315 and BN1875_RS12310) or BN1875_RS12315 or BN1875_RS06645 or BN1875_RS06650 or BN1875_RS06650.
- ATP [cytosol] + Gly-Cys [extracellular space] + H2O [cytosol] => ADP [cytosol] + Gly-Cys [cytosol] + H+ [cytosol] + phosphate [cytosol]. Gly-Cys ABC transporter, encoded by (BN1875_RS05615 or BN1875_RS02840 or BN1875_RS03690) or (BN1875_RS05620 or BN1875_RS02845 or BN1875_RS03685).
- Glycerol [cytosol] <=> Glycerol [extracellular space]. Glycerol Transport via Channel, encoded by BN1875_RS09050.
- H2O [extracellular space] <=> H2O [cytosol]. H2O Transport via Diffusion, encoded by BN1875_RS07120.
- ATP [cytosol] + H2O [cytosol] + Protoheme [extracellular space] => ADP [cytosol] + H+ [cytosol] + Protoheme [cytosol] + phosphate [cytosol]. Heme transport via ABC system (EC 3.6.3.41), no gene assigned.
- ATP [cytosol] + H2O [cytosol] + Hg2+ [cytosol] => ADP [cytosol] + H+ [cytosol] + Hg2+ [extracellular space] + phosphate [cytosol]. Mercury (Hg+2) ABC transporter, encoded by BN1875_RS10535 or BN1875_RS10540 or BN1875_RS11095 or BN1875_RS01000 or BN1875_RS00610.
- H+ [extracellular space] + L-histidine [extracellular space] <=> H+ [cytosol] + L-histidine [cytosol]. L-histidine reversible transport via proton symport, no gene assigned.
- ATP [cytosol] + H2O [cytosol] + L-isoleucine [extracellular space] => ADP [cytosol] + H+ [cytosol] + L-isoleucine [cytosol] + phosphate [cytosol]. L-isoleucine transport via ABC system, encoded by BN1875_RS10480 or BN1875_RS10475 or BN1875_RS10495 or BN1875_RS10485 or BN1875_RS10490.
- Lactose [extracellular space] + Phosphoenolpyruvate [cytosol] => Lactose 6-phosphate [cytosol] + Pyruvate [cytosol]. Lactose transport via PEP:Pyr PTS (EC 2.8.3.1), encoded by BN1875_RS00475 or BN1875_RS00475 or BN1875_RS00480.
- ATP [cytosol] + H2O [cytosol] + L-leucine [extracellular space] => ADP [cytosol] + H+ [cytosol] + L-leucine [cytosol] + phosphate [cytosol]. L-leucine transport via ABC system, encoded by BN1875_RS10480 or BN1875_RS10475 or BN1875_RS10495 or BN1875_RS10485 or BN1875_RS10490.
- H+ [extracellular space] + L-lactate [extracellular space] <=> H+ [cytosol] + L-lactate [cytosol]. L-Lactate Reversible Transport via Proton Symport, no gene assigned.
- ATP [cytosol] + H2O [cytosol] + Maltose [extracellular space] => ADP [cytosol] + H+ [cytosol] + Maltose [cytosol] + phosphate [cytosol]. maltose transport via ABC system (EC 3.6.3.19), encoded by BN1875_RS09270 or (BN1875_RS05475 or BN1875_RS04390 or BN1875_RS04195 or BN1875_RS04345) or (BN1875_RS04395 or BN1875_RS04350 or BN1875_RS07770 or BN1875_RS04510 or BN1875_RS02305 or BN1875_RS04535 or BN1875_RS08360).
- Maltose [extracellular space] + Phosphoenolpyruvate [cytosol] => Maltose 6-phosphate [cytosol] + Pyruvate [cytosol]. maltose transport via PEP:Pyr PTS, encoded by BN1875_RS01210 or (BN1875_RS04640 or BN1875_RS05730) or (BN1875_RS05730 or BN1875_RS04640) or BN1875_RS05730.
- ATP [cytosol] + H2O [cytosol] + mannotriose (beta-1,4) [extracellular space] => ADP [cytosol] + H+ [cytosol] + mannotriose (beta-1,4) [cytosol] + phosphate [cytosol]. mannotriose transport via ABC transporter, no gene assigned.
- ATP [cytosol] + H2O [cytosol] + D-Mannose [extracellular space] => ADP [cytosol] + H+ [cytosol] + D-Mannose [cytosol] + phosphate [cytosol]. mannose transport via ABC transporter, no gene assigned.
- D-Mannose [extracellular space] + Phosphoenolpyruvate [cytosol] => D-Mannose 6-phosphate [cytosol] + Pyruvate [cytosol]. D-mannose transport via PEP:Pyr PTS, encoded by BN1875_RS01210 or (BN1875_RS07515 or BN1875_RS05375 or BN1875_RS07830 or BN1875_RS10865) or BN1875_RS04165 or (BN1875_RS05370 or BN1875_RS10860 or BN1875_RS07520 or BN1875_RS07835) or (BN1875_RS10855 or BN1875_RS07840 or BN1875_RS10850 or BN1875_RS05360 or BN1875_RS07525) or (BN1875_RS10855 or BN1875_RS05355).
- ATP [cytosol] + H2O [cytosol] + D-Methionine [extracellular space] => ADP [cytosol] + H+ [cytosol] + D-Methionine [cytosol] + phosphate [cytosol]. D-methionine transport via ABC system, encoded by (BN1875_RS10100 or BN1875_RS08160 or BN1875_RS08110) and (BN1875_RS08155 or BN1875_RS10105 or BN1875_RS08105).
- ATP [cytosol] + H2O [cytosol] + L-Methionine Sulfoxide [extracellular space] => ADP [cytosol] + H+ [cytosol] + L-Methionine Sulfoxide [cytosol] + phosphate [cytosol]. L-methionine S-oxide transport via ABC system, encoded by (BN1875_RS10105 or BN1875_RS08105 or BN1875_RS08155) and (BN1875_RS08110 or BN1875_RS08160 or BN1875_RS10100).
- ATP [cytosol] + H2O [cytosol] + L-methionine-R-sulfoxide [extracellular space] => ADP [cytosol] + H+ [cytosol] + L-methionine-R-sulfoxide [cytosol] + phosphate [cytosol]. L-methionine R-oxide transport via ABC system, encoded by (BN1875_RS08160 or BN1875_RS10100 or BN1875_RS08110) and (BN1875_RS08155 or BN1875_RS08105 or BN1875_RS10105).
- ATP [cytosol] + H2O [cytosol] + L-methionine [extracellular space] => ADP [cytosol] + H+ [cytosol] + L-methionine [cytosol] + phosphate [cytosol]. L-methionine transport via ABC system, encoded by ((BN1875_RS08105 or BN1875_RS10105 or BN1875_RS08155) and (BN1875_RS08110 or BN1875_RS10100 or BN1875_RS08160)) or (BN1875_RS08165 or BN1875_RS08115 or BN1875_RS10095).
- H+ [extracellular space] + L-methionine [extracellular space] <=> H+ [cytosol] + L-methionine [cytosol]. L-methionine reversible transport via proton symport, no gene assigned.
- D-Mannitol [extracellular space] + Phosphoenolpyruvate [cytosol] => D-Mannitol 1-phosphate [cytosol] + Pyruvate [cytosol]. mannitol transport via PEP:Pyr PTS, encoded by BN1875_RS01210.
- H+ [extracellular space] + Mn2+ [extracellular space] => H+ [cytosol] + Mn2+ [cytosol]. manganese transport in via proton symport, encoded by BN1875_RS07140.
- Nicotinate [extracellular space] => Nicotinate [cytosol]. Uptake of Nicotinic Acid, no gene assigned.
- H+ [extracellular space] + Sodium [cytosol] <=> H+ [cytosol] + Sodium [extracellular space]. Sodium Proton Antiporter (H:Na Is 1:1), encoded by BN1875_RS11725 or BN1875_RS11725.
- Ammonium [extracellular space] <=> Ammonium [cytosol]. Transport of Ammonium ion (EC 3.2.1.18), no gene assigned.
- H+ [extracellular space] + Nitrite [extracellular space] <=> H+ [cytosol] + Nitrite [cytosol]. nitrite transport in via proton symport, reversible, encoded by BN1875_RS05545.
- O2 [extracellular space] => O2 [cytosol]. O2 transport in via diffusion, no gene assigned.
- ATP [cytosol] + H2O [cytosol] + Lead [cytosol] => ADP [cytosol] + H+ [cytosol] + Lead [extracellular space] + phosphate [cytosol]. Lead (Pb+2) ABC transporter, encoded by BN1875_RS10535 or BN1875_RS11095 or BN1875_RS10540 or BN1875_RS01000 or BN1875_RS00610.
- H+ [extracellular space] + L-phenylalanine [extracellular space] <=> H+ [cytosol] + L-phenylalanine [cytosol]. L-phenylalanine reversible transport via proton symport, no gene assigned.
- ATP [cytosol] + H2O [cytosol] + phosphate [extracellular space] => ADP [cytosol] + H+ [cytosol] + 2 phosphate [cytosol]. phosphate transport via ABC system (EC 3.6.3.27), encoded by (BN1875_RS11190 or BN1875_RS11185) or (BN1875_RS10185 or BN1875_RS11965 or BN1875_RS04080 or BN1875_RS10745 or BN1875_RS05575 or BN1875_RS06680 or BN1875_RS02430) or BN1875_RS11180 or BN1875_RS11175 or (BN1875_RS10570 or BN1875_RS11170).
- H+ [extracellular space] + phosphate [extracellular space] <=> H+ [cytosol] + phosphate [cytosol]. Transport of Orthophosphate (EC 3.2.1.18), encoded by BN1875_RS00620.
- H+ [extracellular space] + (R)-Pantothenate [extracellular space] <=> H+ [cytosol] + (R)-Pantothenate [cytosol]. Pantothenate reversible transport via proton symport, no gene assigned.
- H+ [cytosol] + Diphosphate [cytosol] => H+ [extracellular space] + Diphosphate [extracellular space]. Diphosphate export via proton symport, encoded by BN1875_RS00620.
- ATP [cytosol] + H2O [cytosol] + Putrescine [extracellular space] => ADP [cytosol] + H+ [cytosol] + phosphate [cytosol] + Putrescine [cytosol]. Putrescine-ABC transport (EC 3.6.3.31), encoded by BN1875_RS06510 or BN1875_RS06500 or BN1875_RS06515 or BN1875_RS06505.
- Pyridoxal [extracellular space] <=> Pyridoxal [cytosol]. Transport of Pyridoxal, no gene assigned.
- ATP [cytosol] + H2O [cytosol] + Raffinose [extracellular space] => ADP [cytosol] + H+ [cytosol] + phosphate [cytosol] + Raffinose [cytosol]. raffinose transport via ABC system (import), no gene assigned.
- H+ [extracellular space] + Riboflavin [extracellular space] <=> H+ [cytosol] + Riboflavin [cytosol]. riboflavin transport in via proton symport reversible, encoded by BN1875_RS01640.
- ATP [cytosol] + H2O [cytosol] + D-ribose [extracellular space] => ADP [cytosol] + H+ [cytosol] + phosphate [cytosol] + D-ribose [cytosol]. D-ribose transport via ABC system (EC 3.6.3.17), encoded by BN1875_RS03645 or BN1875_RS03660 or BN1875_RS03650 or BN1875_RS03655.
- Phosphoenolpyruvate [cytosol] + Salicin [extracellular space] => Pyruvate [cytosol] + Salicin 6-phosphate [cytosol]. salicin transport via PEP:Pyr PTS, encoded by BN1875_RS01210.
- Phosphoenolpyruvate [cytosol] + D-glucitol [extracellular space] => Pyruvate [cytosol] + D-Sorbitol 6-phosphate [cytosol]. D sorbitol transport via PEPPyr PTS, encoded by BN1875_RS01210 or BN1875_RS05680.
- H+ [extracellular space] + sulfate [extracellular space] <=> H+ [cytosol] + sulfate [cytosol]. sulfate transport in via proton symport, encoded by BN1875_RS10335.
- ATP [cytosol] + H2O [cytosol] + Spermidine [extracellular space] => ADP [cytosol] + H+ [cytosol] + phosphate [cytosol] + Spermidine [cytosol]. spermidine transport via ABC system (EC 3.6.3.31), encoded by BN1875_RS06500 or BN1875_RS06505 or BN1875_RS06515 or BN1875_RS06510.
- ATP [cytosol] + H2O [cytosol] + Stachyose [extracellular space] => ADP [cytosol] + H+ [cytosol] + phosphate [cytosol] + Stachyose [cytosol]. stachyose transport via ABC system (import), no gene assigned.
- H+ [extracellular space] + Succinate [extracellular space] <=> H+ [cytosol] + Succinate [cytosol]. succinate transport via proton symport, no gene assigned.
- Phosphoenolpyruvate [cytosol] + Sucrose [extracellular space] => Pyruvate [cytosol] + Sucrose 6-phosphate [cytosol]. sucrose transport via PEP:Pyr PTS (EC 2.7.1.69), encoded by BN1875_RS01210 or BN1875_RS09695 or BN1875_RS09695.
- H+ [cytosol] + Thiamin [extracellular space] <=> H+ [extracellular space] + Thiamin [cytosol]. Thiamine Transport in via Proton Antiport, no gene assigned.
- Phosphoenolpyruvate [cytosol] + Trehalose [extracellular space] => Pyruvate [cytosol] + alpha,alpha-Trehalose 6-phosphate [cytosol]. trehalose transport via PEP:Pyr PTS (EC 2.7.1.69), encoded by BN1875_RS01210 or (BN1875_RS09320 or BN1875_RS05145) or (BN1875_RS09320 or BN1875_RS05145).
- H+ [extracellular space] + L-tryptophan [extracellular space] <=> H+ [cytosol] + L-tryptophan [cytosol]. L-tryptophan reversible transport via proton symport, no gene assigned.
- H+ [extracellular space] + uracil [extracellular space] => H+ [cytosol] + uracil [cytosol]. uracil transport in via proton symport, encoded by BN1875_RS12950 or BN1875_RS12950.
- ATP [cytosol] + H2O [cytosol] + L-valine [extracellular space] => ADP [cytosol] + H+ [cytosol] + phosphate [cytosol] + L-valine [cytosol]. L-valine transport via ABC system, encoded by BN1875_RS10480 or BN1875_RS10475 or BN1875_RS10495 or BN1875_RS10485 or BN1875_RS10490.
- H+ [extracellular space] + Xanthine [extracellular space] => H+ [cytosol] + Xanthine [cytosol]. xanthine transport in via proton symport, encoded by BN1875_RS12015.
- ATP [cytosol] + H2O [cytosol] + aldehydo-D-xylose [extracellular space] => ADP [cytosol] + H+ [cytosol] + phosphate [cytosol] + aldehydo-D-xylose [cytosol]. D-xylose transport via ABC system, no gene assigned.
- ATP [cytosol] + H2O [cytosol] + Zinc [extracellular space] => ADP [cytosol] + H+ [cytosol] + phosphate [cytosol] + Zinc [cytosol]. zinc transport via ABC system (EC 3.6.3.5), encoded by BN1875_RS02105 or BN1875_RS02110 or BN1875_RS02100.
- ATP [cytosol] + Cu2+ [extracellular space] + H2O [cytosol] => ADP [cytosol] + Cu2+ [cytosol] + H+ [cytosol] + phosphate [cytosol]. Copper transport via ABC system (EC 3.6.3.4), encoded by BN1875_RS10535 or BN1875_RS11095 or BN1875_RS10540 or BN1875_RS01000 or BN1875_RS00610.
- ATP [cytosol] + Cu2+ [cytosol] + H2O [cytosol] => ADP [cytosol] + Cu2+ [extracellular space] + H+ [cytosol] + phosphate [cytosol]. Copper export via ATPase (EC 3.6.3, 3.6.3.4), encoded by BN1875_RS10535 or BN1875_RS10540 or BN1875_RS11095 or BN1875_RS00610 or BN1875_RS01000.
- Formate [extracellular space] <=> Formate [cytosol]. formate transport via diffusion, no gene assigned.
- Formate [cytosol] + oxalate(2-) [extracellular space] <=> Formate [extracellular space] + oxalate(2-) [cytosol]. OxalateFormate antiporter, encoded by BN1875_RS03585.
- potassium [extracellular space] <=> potassium [cytosol]. potassium transport via uniport reversible (facilitated diffusion), no gene assigned.
- H+ [extracellular space] + potassium [cytosol] => H+ [cytosol] + potassium [extracellular space]. potassium proton antiporter irreversible, encoded by BN1875_RS03260.
- ATP [cytosol] + H2O [cytosol] + magnesium [extracellular space] => ADP [cytosol] + H+ [cytosol] + magnesium [cytosol] + phosphate [cytosol]. magnesium transport via ABC system (EC 3.6.3.2), no gene assigned.
- magnesium [cytosol] <=> magnesium [extracellular space]. magnesium transport in/out via permease (no H+), encoded by BN1875_RS08410 or BN1875_RS10965.